Organism: Prosthecomicrobium pneumaticum. Proteins placed by automatic annotation (unreviewed entries).

Member: cytochrome-c oxidase (EC 7.1.1.9). Genes: GGQ63_001414 (A0A7W9CUX5), GGQ63_001109 (A0A7W9CVD8), GGQ63_001764 (A0A7W9FKM0)
  4 Fe(II)-[cytochrome c] + O2 + 8 H(+)(in) = 4 Fe(III)-[cytochrome c] + 2 H2O + 4 H(+)(out) [RHEA:11436]
Other members. Genes: GGQ63_001767 (A0A7W9FL92)

Pathway: oxidative phosphorylation (energy metabolism) in Prosthecomicrobium pneumaticum.
